Polypeptide chain elongation in Candidatus Electronema aureum

Class: Protein biosynthesis. Proteins placed by automatic annotation (unreviewed entries).

Other members. Genes: efp (CDV28_11533, A0A521G1N3)
